Carbapenem biosynthesis - Streptomyces marincola
KEGG pathway smao00332
Organism: Streptomyces marincola (Prokaryotes > Bacteria > Actinomycetota > Streptomyces)
Projected from a reference pathway through KEGG orthologs, so not all of it need apply to this organism.
Class: Metabolism > Biosynthesis of other secondary metabolites

## Reactions
- L-Glutamate => L-Glutamyl 5-phosphate. ATP + L-Glutamate <=> ADP + L-Glutamyl 5-phosphate (R00239, EC 2.7.2.11). Catalysed by glutamate 5-kinase: CAG99_19335.
- L-Glutamyl 5-phosphate => L-Glutamate 5-semialdehyde. L-Glutamate 5-semialdehyde + Orthophosphate + NADP+ <=> L-Glutamyl 5-phosphate + NADPH + H+ (R03313, EC 1.2.1.41). Catalysed by glutamate-5-semialdehyde dehydrogenase: CAG99_19345.
- Pantetheine 4'-phosphate => Pantetheine. Pantetheine 4'-phosphate + H2O <=> Pantetheine + Orthophosphate (R10748, EC 3.1.3.110). Catalysed by 4'-phosphopantetheine phosphatase: CAG99_01165.
